Cell cycle organisation > organelle division > plastid division > FtsZ ring placement > MinD-interacting factor (MCD1)
Ananas comosus, MapMan bin assignment (PLAZA 5.0)

Identifier: 13.6.1.2.2
Parent bin: Cell cycle organisation > organelle division > plastid division > FtsZ ring placement

Genes assigned to this bin (1):
- LOC109707885 (protein MULTIPLE CHLOROPLAST DIVISION SITE 1)
